MapMan bin: Chromatin organisation > nucleosome remodeling > CHD chromatin remodeling activities
Species: Avicennia marina
Database: MapMan bin assignment (PLAZA 5.0)
Identifier: 12.4.7
Parent bin: Chromatin organisation > nucleosome remodeling
Child terms with annotated genes: Chromatin organisation > nucleosome remodeling > CHD chromatin remodeling activities > CHD1-type chromatin remodeling factor (CHR5) (1); Chromatin organisation > nucleosome remodeling > CHD chromatin remodeling activities > CHD3-type chromatin remodeling factor (PKL/PKR) (2)

Chromatin organisation > nucleosome remodeling > CHD chromatin remodeling activities > CHD1-type chromatin remodeling factor (CHR5) (1):
MSTRG.17627

Chromatin organisation > nucleosome remodeling > CHD chromatin remodeling activities > CHD3-type chromatin remodeling factor (PKL/PKR) (2):
- MSTRG.11592
- MSTRG.16362
